Arginine and proline metabolism in Xanthomonas phaseoli pv. manihotis str. CIO151
Subsystem of Xam_rpfCGH_CSM_workspace (davidoctaviobotero/Xpm_metabolic_model), a genome-scale metabolic model of Xanthomonas phaseoli pv. manihotis str. CIO151. It holds 13 reactions and 18 genes.
The model file names no subsystems; reactions are grouped by the subsystem or pathway that their identifiers have in BiGG, VMH, KEGG or MetaCyc, so a group may be only a fragment of its pathway.

1. Acetylglutamate kinase, EC 2.7.2.8
   ADP C10H12N5O10P2 + N-Acetyl-L-glutamyl 5-phosphate <-> ATP C10H12N5O13P3 + N-Acetyl-L-glutamate  (cytosol)
   Genes: 1185660.4.peg.2004 or 1185660.4.peg.2004

2. Acetylornithine deacetylase, EC 3.5.1.14, 3.5.1.16
   Acetate + Ornithine <-> H2O + N2-Acetyl-L-ornithine  (cytosol)
   Genes: 1185660.4.peg.2005 or 1185660.4.peg.3164

3. Acetylornithine transaminase, EC 2.6.1.11
   L-Glutamate + N-Acetyl-L-glutamate 5-semialdehyde <-> N2-Acetyl-L-ornithine + 2-Oxoglutarate  (cytosol)
   Genes: 1185660.4.peg.2157 or 1185660.4.peg.3257

4. Ornithine transaminase, EC 2.6.1.13
   Ornithine + 2-Oxoglutarate <-> L-Glutamate + L-Glutamate 5-semialdehyde  (cytosol)
   Genes: 1185660.4.peg.2157

5. N-acetylglutamate synthase, EC 2.3.1.1
   L-Glutamate + Acetyl-CoA -> H+ + Coenzyme A + N-Acetyl-L-glutamate  (cytosol)
   Genes: 1185660.4.peg.3151 or 1185660.4.peg.2286 or 1185660.4.peg.1448 or 1185660.4.peg.2003 or 1185660.4.peg.4127 or 1185660.4.peg.3346 or 1185660.4.peg.774

6. Glutamate 5-kinase, EC 2.7.2.11
   ADP C10H12N5O10P2 + L-Glutamate 5-phosphate <-> ATP C10H12N5O13P3 + L-Glutamate  (cytosol)
   Genes: 1185660.4.peg.1999

7. 1-pyrroline-5-carboxylate dehydrogenase, EC 1.2.1.88, 1.5.1.12
   H+ + L-Glutamate + Nicotinamide adenine dinucleotide - reduced <-> Nicotinamide adenine dinucleotide + 2 H2O + 1-Pyrroline-5-carboxylate  (cytosol)
   Genes: 1185660.4.peg.3682

8. Pyrroline-5-carboxylate reductase, EC 1.5.1.2
   Nicotinamide adenine dinucleotide phosphate + L-Proline <-> 2 H+ + Nicotinamide adenine dinucleotide phosphate - reduced + 1-Pyrroline-5-carboxylate  (cytosol)
   Genes: 1185660.4.peg.3138

9. Pyrroline-5-carboxylate reductase(nadh), EC 1.5.1.2, 1.5.99.8
   2 H+ + Nicotinamide adenine dinucleotide - reduced + 1-Pyrroline-5-carboxylate <-> Nicotinamide adenine dinucleotide + L-Proline  (cytosol)
   Genes: 1185660.4.peg.3138

10. Proline dehydrogenase, EC 1.5.-.-, 1.5.99.8
   Flavin adenine dinucleotide oxidized + L-Proline <-> Flavin adenine dinucleotide reduced + 1-Pyrroline-5-carboxylate  (cytosol)
   Genes: 1185660.4.peg.3682

11. Arginine decarboxylase, EC 4.1.1.19
   H+ + L-Arginine -> CO2 + Agmatine  (cytosol)
   Genes: 1185660.4.peg.3803

12. Glutamate-5-semialdehyde dehydrogenase, glyoxysome, EC 1.2.1.41
   H+ + Nicotinamide adenine dinucleotide phosphate - reduced + L-Glutamate 5-phosphate -> Phosphate + Nicotinamide adenine dinucleotide phosphate + L-Glutamate 5-semialdehyde  (cytosol)
   Genes: 1185660.4.peg.1998

13. 4-Guanidinobutanoate amidinohydrolase, EC 3.5.3.7
   4-Aminobutanoate + Urea CH4N2O <-> H2O + 4 Guanidinobutanoate C5H11N3O2  (cytosol)
   Genes: 1185660.4.peg.664